Dimethylallyl diphosphate biosynthesis in Paenilisteria weihenstephanensis

Class: Isoprenoid biosynthesis. Proteins placed by automatic annotation (unreviewed entries).

Sub-pathway: dimethylallyl diphosphate from (2E)-4-hydroxy-3-methylbutenyl diphosphate
Step 1 of 1: 4-hydroxy-3-methylbut-2-enyl diphosphate reductase (EC 1.17.7.4). Genes: ispH (UE46_09010, A0A1S7FUZ8)
  isopentenyl diphosphate + 2 oxidized [2Fe-2S]-[ferredoxin] + H2O = (2E)-4-hydroxy-3-methylbut-2-enyl diphosphate + 2 reduced [2Fe-2S]-[ferredoxin] + 2 H(+) [RHEA:24488]
  dimethylallyl diphosphate + 2 oxidized [2Fe-2S]-[ferredoxin] + H2O = (2E)-4-hydroxy-3-methylbut-2-enyl diphosphate + 2 reduced [2Fe-2S]-[ferredoxin] + 2 H(+) [RHEA:24825]
